A KEGG organism pathway
Organism: Pseudomonas cremoricolorata (Prokaryotes > Bacteria > other Gammaproteobacteria > Pseudomonas)
Genes are placed on KEGG's reference pathway by orthology. The organism may not use every step.
Only part of this genome's gene assignments is listed here.

[Genes]
LK03_07885: DNA-directed RNA polymerase subunit alpha [K03040; EC 2.7.7.6]
rpoB (LK03_07725): DNA-directed RNA polymerase subunit beta [K03043; EC 2.7.7.6]
LK03_07730: DNA-directed RNA polymerase subunit beta' [K03046; EC 2.7.7.6]
LK03_05580: DNA-directed RNA polymerase subunit omega [K03060; EC 2.7.7.6]

This pathway is RNA polymerase - Pseudomonas cremoricolorata.
KEGG pathway psw03020
Class: Genetic Information Processing > Transcription
